Chorismate biosynthesis in Sphingobium fontiphilum

Class: Metabolic intermediate biosynthesis. Proteins placed by automatic annotation (unreviewed entries).

Sub-pathway: chorismate from D-erythrose 4-phosphate and phosphoenolpyruvate
Step 2 of 7: 3-dehydroquinate synthase (EC 4.2.3.4). Genes: aroB (GGR44_003244, A0A7W6GQH9)
  7-phospho-2-dehydro-3-deoxy-D-arabino-heptonate = 3-dehydroquinate + phosphate [RHEA:21968]
Step 3 of 7: 3-dehydroquinate dehydratase (EC 4.2.1.10). Genes: aroQ (GGR44_001273, A0A7W6DHW7)
  3-dehydroquinate = 3-dehydroshikimate + H2O [RHEA:21096]
Step 4 of 7: shikimate dehydrogenase (NADP(+)) (EC 1.1.1.25). Genes: aroE (GGR44_002360, A0A7W6DPF4)
  shikimate + NADP(+) = 3-dehydroshikimate + NADPH + H(+) [RHEA:17737]
Step 5 of 7: shikimate kinase (EC 2.7.1.71). Genes: aroK (GGR44_003243, A0A7W6GQF4)
  shikimate + ATP = 3-phosphoshikimate + ADP + H(+) [RHEA:13121]
Step 6 of 7: 3-phosphoshikimate 1-carboxyvinyltransferase (EC 2.5.1.19). Genes: aroA (GGR44_000281, A0A7W6DCC0)
  3-phosphoshikimate + phosphoenolpyruvate = 5-O-(1-carboxyvinyl)-3-phosphoshikimate + phosphate [RHEA:21256]
Step 7 of 7: chorismate synthase (EC 4.2.3.5). Genes: aroC (GGR44_003331, A0A7W6DHY0)
  5-O-(1-carboxyvinyl)-3-phosphoshikimate = chorismate + phosphate [RHEA:21020]
